# Predicted complex C1orf115-SMYD2
Organism: Homo sapiens
Complex Portal accession: CPX-24638

Components:
- C1orf115 (Required for drug-induced death protein 1, UniProt Q9H7X2)
- SMYD2 (N-lysine methyltransferase SMYD2, UniProt Q9NRG4)

hu.MAP: huMAP3_08468.1
Evidence: machine learning method evidence used in automatic assertion (ECO:0008004)